A KEGG organism pathway
Organism: Halorubrum ruber (Prokaryotes > Archaea > Methanobacteriota > Halorubrum)
Genes are placed on KEGG's reference pathway by orthology. The organism may not use every step.

Reactions
UDP-glucose <=> UDP-glucuronate. UDP-glucose + H2O + 2 NAD+ <=> UDP-glucuronate + 2 NADH + 2 H+ (R00286, EC 1.1.1.22). Catalysed by UDPglucose 6-dehydrogenase: J7656_09885, J7656_14425.
D-Xylose => D-Xylonolactone. D-Xylose + NAD+ <=> D-Xylonolactone + NADH + H+ (R01429, EC 1.1.1.121, 1.1.1.175). Catalysed by D-xylose 1-dehydrogenase (NADP+, D-xylono-1,5-lactone-forming): J7656_02175.
D-Xylose => D-Xylonolactone. D-Xylose + NADP+ <=> D-Xylonolactone + NADPH + H+ (R01430, EC 1.1.1.179). Catalysed by D-xylose 1-dehydrogenase (NADP+, D-xylono-1,5-lactone-forming): J7656_02175.
D-Xylose => D-Xylono-1,4-lactone. D-Xylose + NADP+ <=> D-Xylono-1,4-lactone + NADPH + H+ (R12643, EC 1.1.1.424). Catalysed by D-xylose 1-dehydrogenase (NADP+, D-xylono-1,4-lactone-forming): J7656_02875.
4-Deoxy-L-threo-hex-4-enopyranuronate <=> 5-Dehydro-4-deoxy-D-glucuronate (R13196, EC 4.2.99.25). Catalysed by unsaturated pyranuronate lyase: J7656_03870.

Name of this pathway: Pentose and glucuronate interconversions - Halorubrum ruber
KEGG pathway hss00040
Class: Metabolism > Carbohydrate metabolism
